Organism: Solanum lycopersicum
Source: MapMan bin assignment (PLAZA 5.0)

Large ribosomal subunit proteome (42):
- Solyc00g500031.1
- LOC101249357 (uncharacterized LOC101249357)
- LOC101246627 (large ribosomal subunit protein cL38)
- LOC101245574 (large ribosomal subunit protein bL19cy)
- LOC101244648 (large ribosomal subunit protein uL29c-like)
- LOC101261433 (large ribosomal subunit protein uL24c)
- LOC101252943 (large ribosomal subunit protein bL12c)
- LOC101250331 (large ribosomal subunit protein uL5c)
- Solyc06g072470.4
- Solyc04g080630.4
- Solyc07g062190.4
- LOC101244642 (50S ribosomal protein L13, chloroplastic)
- Solyc11g063720.1
- LOC101255295 (large ribosomal subunit protein uL15c)
- LOC101252938 (plastid-specific 50S ribosomal protein 5-like)
- LOC101250874 (50S ribosomal protein L18, chloroplastic)
- LOC101248086 (50S ribosomal protein L6, chloroplastic)
- LOC101266952 (large ribosomal subunit protein bL17c)
- Solyc00g180440.1
- LOC101267247 (large ribosomal subunit protein bL17c)
- LOC101256124 (large ribosomal subunit protein uL1c)
- Solyc12g035850.1
- LOC101253247 (large ribosomal subunit protein bL12c)
- LOC101259181 (uncharacterized LOC101259181)
- Solyc11g063660.1
- LOC101252000 (large ribosomal subunit protein bL35c)
- LOC101262888 (large ribosomal subunit protein bL9c)
- Solyc03g013610.1
- Solyc00g500155.1
- rpl33 (ribosomal protein L33)
- LOC101250811 (large ribosomal subunit protein bL21c)
- LOC101254712 (large ribosomal subunit protein uL4c)
- LOC101247532 (large ribosomal subunit protein uL3c)
- Solyc00g500076.1
- LOC101256669 (large ribosomal subunit protein uL10c)
- Solyc11g063440.3
- LOC101259205 (large ribosomal subunit protein cL37 alpha)
- LOC101258785 (large ribosomal subunit protein bL28c)
- Solyc11g068820.3
- Solyc00g500034.1
- LOC101259190 (large ribosomal subunit protein bL34c)
- Solyc09g050064.1

Small ribosomal subunit proteome (38):
Solyc00g500034.1, Solyc09g015310.3, Solyc00g500055.1, Solyc00g500143.1, Solyc00g500051.1, Solyc00g500134.1, Solyc04g079790.3, LOC101255964, LOC101249844, Solyc00g500031.1, Solyc09g050063.1, LOC101247851, Solyc00g500207.1, Solyc00g500076.1, Solyc00g500351.1, Solyc00g500291.1, Solyc00g500212.1, LOC101245144, Solyc09g015330.2, LOC101254999, Solyc00g500320.1, Solyc03g120630.4, Solyc00g500075.1, Solyc01g017085.1, LOC101245346,
Solyc01g017530.1, LOC101248838, LOC101261139, Solyc00g500156.1, Solyc00g500060.1, Solyc00g500022.1, LOC101258952, LOC101255358, Solyc00g500204.1, Solyc00g500030.1, LOC101260136, LOC101248722, Solyc00g500137.1

Proteins (7):
LOC101245116, LOC101250047, LOC101250594, LOC101252093, LOC101267706, LOC101268810, LOC544268

MapMan bin: Protein biosynthesis > organelle machinery > plastidial ribosome
Identifier: 17.7.2
Parent bin: Protein biosynthesis > organelle machinery
Child terms with annotated genes: Protein biosynthesis > organelle machinery > plastidial ribosome > large ribosomal subunit proteome (42); Protein biosynthesis > organelle machinery > plastidial ribosome > small ribosomal subunit proteome (38); Protein biosynthesis > organelle machinery > plastidial ribosome > plastidial ribosome-associated proteins (7)
